Glycosylphosphatidylinositol-anchor biosynthesis in Rickenella mellea

Class: Glycolipid biosynthesis. Proteins placed by automatic annotation (unreviewed entries).

Other members. Genes: BD410DRAFT_705070 (A0A4Y7PED4), BD410DRAFT_902188 (A0A4Y7PKY5), BD410DRAFT_822446 (A0A4Y7PT32), BD410DRAFT_774718 (A0A4Y7PUH8), BD410DRAFT_792954 (A0A4Y7PUI6), BD410DRAFT_792956 (A0A4Y7PVZ4), BD410DRAFT_787972 (A0A4Y7Q5L0), BD410DRAFT_785563 (A0A4Y7QB76), BD410DRAFT_111666 (A0A4Y7QBD8), BD410DRAFT_837977 (A0A4Y7QBJ6), BD410DRAFT_896103 (A0A4Y7QE48), BD410DRAFT_784029 (A0A4Y7QF78), BD410DRAFT_879604 (A0A4Y7QHH2), BD410DRAFT_879646 (A0A4Y7QHI5), BD410DRAFT_714188 (A0A4Y7QJ11), BD410DRAFT_761197 (A0A4Y7QM04), BD410DRAFT_711316 (A0A4Y7QM33), BD410DRAFT_713104 (A0A4Y7QM45)
